Amino Acid Metabolism in Flexibacter flexilis DSM 6793
Subsystem of EMBL GEMs Flexibacter flexilis DSM 6793, a genome-scale metabolic model of Flexibacter flexilis DSM 6793. It holds 5 reactions and 3 genes.
The model file names no subsystems; reactions are grouped by the subsystem or pathway that their identifiers have in BiGG, VMH, KEGG or MetaCyc, so a group may be only a fragment of its pathway.

1. L-alanine dehydrogenase, EC 1.4.1.1
   L-Alanine + H2O + NAD+ => H+ + NADH + Ammonium + Pyruvate  (cytosol)
   Genes: WP_091511137.1

2. Phenylacetate-CoA ligase (indoleacetate)
   ATP + CoA + Indole 3 acetate => AMP + Diphosphate + S-2-(indol-3-yl)acetyl-CoA  (cytosol)

3. PUTA3, EC 1.2.1.88
   L-Glutamate 5-semialdehyde + H2O + NAD+ => L-Glutamate + 2 H+ + NADH  (cytosol)
   Genes: WP_091507243.1

4. Ornithine transacetylase, EC 2.3.1.35
   N2-Acetyl-L-ornithine + L-Glutamate <=> N-Acetyl-L-glutamate + Ornithine  (cytosol)
   Genes: WP_091512175.1

5. Phosphoserine:homoserine phosphotransferase
   L-Homoserine + O-Phospho-L-serine => O-Phospho-L-homoserine + L-Serine  (cytosol)

Genes: WP_091511137.1, WP_091512175.1, WP_091507243.1